Oxidative Phosphorylation in Mesorhizobium alhagi CCNWXJ12 2
Subsystem of EMBL GEMs Mesorhizobium alhagi CCNWXJ12 2, a genome-scale metabolic model of Mesorhizobium alhagi CCNWXJ12 2. It holds 27 reactions and 35 genes.
The model file names no subsystems; reactions are grouped by the subsystem or pathway that their identifiers have in BiGG, VMH, KEGG or MetaCyc, so a group may be only a fragment of its pathway.

reaction | equation | compartment | EC | gene rule | PMID
CA2abc: Calcium transport via ABC system | ATP [cytosol] + H2O [cytosol] + Calcium [extracellular space] => ADP [cytosol] + Calcium [cytosol] + H+ [cytosol] + Phosphate [cytosol] | several | 3.6.3.8 | WP_008837477.1 or WP_008839802.1 | -
CYTBDpp: Cytochrome oxidase bd (ubiquinol-8: 2 protons) (periplasm) | 2 H+ [cytosol] + 0.5 O2 [cytosol] + Ubiquinol-8 [cytosol] => H2O [cytosol] + Ubiquinone-8 [cytosol] + 2 H+ [periplasm] | several | - | WP_008834115.1 and WP_008834116.1 | -
G3PD5: Glycerol-3-phosphate dehydrogenase (ubiquinone-8) | Glycerol 3-phosphate + Ubiquinone-8 => Dihydroxyacetone phosphate + Ubiquinol-8 | cytosol | - | WP_008836687.1 or WP_008837797.1 | -
G3PD6: Glycerol-3-phosphate dehydrogenase (menaquinone-8) | Glycerol 3-phosphate + Menaquinone 8 => Dihydroxyacetone phosphate + Menaquinol 8 | cytosol | - | WP_008836687.1 | -
GLCDpp: Glucose dehydrogenase (ubiquinone-8 as acceptor) (periplasm) | Ubiquinone-8 [cytosol] + D-Glucose [periplasm] + H2O [periplasm] => Ubiquinol-8 [cytosol] + D-Gluconate [periplasm] + H+ [periplasm] | several | - | WP_008835009.1 or WP_008835663.1 or WP_008836562.1 | -
HYD1: Hydrogenase (ubiquinone-8: 2 protons) | 2 H+ [cytosol] + H2 [cytosol] + Ubiquinone-8 [cytosol] => Ubiquinol-8 [cytosol] + 2 H+ [extracellular space] | several | - | WP_008838369.1 and WP_008838370.1 and WP_008838372.1 | -
HYD1pp: Hydrogenase (ubiquinone-8: 2 protons) (periplasm) | 2 H+ [cytosol] + H2 [cytosol] + Ubiquinone-8 [cytosol] => Ubiquinol-8 [cytosol] + 2 H+ [periplasm] | several | - | WP_008838369.1 and WP_008838370.1 and WP_008838372.1 | -
HYD2pp: Hydrogenase (menaquinone8: 2 protons) (periplasm) | 2 H+ [cytosol] + H2 [cytosol] + Menaquinone 8 [cytosol] => Menaquinol 8 [cytosol] + 2 H+ [periplasm] | several | - | WP_008838369.1 and WP_008838370.1 and WP_008838372.1 | -
L_LACD2: L-Lactate dehydrogenase (ubiquinone) | L-Lactate + Ubiquinone-8 => Pyruvate + Ubiquinol-8 | cytosol | 1.1.2.3 | WP_008838634.1 and WP_008838635.1 and WP_008838636.1 | -
L_LACD3: L-Lactate dehydrogenase (menaquinone) | L-Lactate + Menaquinone 8 => Menaquinol 8 + Pyruvate | cytosol | 1.1.2.3 | WP_008838634.1 and WP_008838635.1 and WP_008838636.1 | -
NADH10: NADH dehydrogenase (menaquinone-8 & 0 protons) | H+ + Menaquinone 8 + Nicotinamide adenine dinucleotide - reduced => Menaquinol 8 + Nicotinamide adenine dinucleotide | cytosol | - | WP_008836537.1 or WP_008840170.1 | -
NADH5: NADH dehydrogenase (ubiquinone-8 ) | H+ + Nicotinamide adenine dinucleotide - reduced + Ubiquinone-8 => Nicotinamide adenine dinucleotide + Ubiquinol-8 | cytosol | - | WP_008839670.1 or WP_008840170.1 | -
NADPHQR2: NADPH Quinone Reductase (Ubiquinone-8) | H+ + Nicotinamide adenine dinucleotide phosphate - reduced + Ubiquinone-8 => Nicotinamide adenine dinucleotide phosphate + Ubiquinol-8 | cytosol | - | WP_008836817.1 or WP_008838240.1 | -
NADPHQR3: NADPH Quinone Reductase (Menaquinone-8) | H+ + Menaquinone 8 + Nicotinamide adenine dinucleotide phosphate - reduced => Menaquinol 8 + Nicotinamide adenine dinucleotide phosphate | cytosol | - | WP_008836537.1 | -
NADTRHD: NAD transhydrogenase | Nicotinamide adenine dinucleotide + Nicotinamide adenine dinucleotide phosphate - reduced => Nicotinamide adenine dinucleotide - reduced + Nicotinamide adenine dinucleotide phosphate | cytosol | 1.6.1.3 | WP_008835256.1 and WP_008835916.1 | -
NTRIR2x: Nitrite Reductase (NADH) | 5 H+ + 3 Nicotinamide adenine dinucleotide - reduced + Nitrite => 2 H2O + 3 Nicotinamide adenine dinucleotide + Ammonium | cytosol | 1.7.1.4 | WP_008839231.1 and WP_008839232.1 | -
QRr | H+ + Nicotinamide adenine dinucleotide phosphate - reduced + Ubiquinone => Nicotinamide adenine dinucleotide phosphate + Ubiquinol | cytosol | - | WP_008834849.1 | -
THD2: NAD(P) transhydrogenase | Nicotinamide adenine dinucleotide - reduced [cytosol] + Nicotinamide adenine dinucleotide phosphate [cytosol] + 2 H+ [extracellular space] => 2 H+ [cytosol] + Nicotinamide adenine dinucleotide [cytosol] + Nicotinamide adenine dinucleotide phosphate - reduced [cytosol] | several | 1.6.1.1 | WP_008835256.1 and WP_008835916.1 | -
THD2pp: NAD(P) transhydrogenase (periplasm) | Nicotinamide adenine dinucleotide - reduced [cytosol] + Nicotinamide adenine dinucleotide phosphate [cytosol] + 2 H+ [periplasm] => 2 H+ [cytosol] + Nicotinamide adenine dinucleotide [cytosol] + Nicotinamide adenine dinucleotide phosphate - reduced [cytosol] | several | 1.6.1.1 | WP_008835256.1 and WP_008835916.1 | -
TRDR: Thioredoxin reductase (NADPH) | H+ + Nicotinamide adenine dinucleotide phosphate - reduced + Oxidized thioredoxin => Nicotinamide adenine dinucleotide phosphate + Reduced thioredoxin | cytosol | 1.8.1.9 | WP_008835672.1 or WP_008838001.1 or WP_008839820.1 or WP_008840631.1 or WP_085984111.1 or (WP_008834395.1 and WP_008835672.1) or (WP_008835672.1 and WP_008839820.1) | -
CYO1a | 2 H+ [cytosol] + 2 Ferricytochrome c [cytosol] + Ubiquinol [cytosol] => 2 H+ [extracellular space] + 2 Ferrocytochrome c C42H53FeN8O6S2 [cytosol] + Ubiquinone [cytosol] | several | - | - | -
CYO1b | 0.5 O2 + 2 Ferrocytochrome c C42H53FeN8O6S2 => H2O + 2 Ferricytochrome c | cytosol | - | WP_008839346.1 and WP_008839349.1 and WP_008839350.1 and WP_085984101.1 | -
DMSOR2e: Dimethyl sulfoxide reductase (Demethylmenaquinol 8) | 2-Demethylmenaquinol 8 [cytosol] + Dimethyl sulfoxide [extracellular space] => 2-Demethylmenaquinone 8 [cytosol] + Dimethyl sulfide [extracellular space] + H2O [extracellular space] | several | - | - | -
G3PD7: Glycerol-3-phosphate dehydrogenase (demethylmenaquinone-8) | 2-Demethylmenaquinone 8 + Glycerol 3-phosphate => 2-Demethylmenaquinol 8 + Dihydroxyacetone phosphate | cytosol | 1.1.99.5 | WP_008836687.1 | -
HYD3: Hydrogenase (Demethylmenaquinone-8: 2 protons) | 2-Demethylmenaquinone 8 [cytosol] + 2 H+ [cytosol] + H2 [cytosol] => 2-Demethylmenaquinol 8 [cytosol] + 2 H+ [extracellular space] | several | 1.18.99.1 | WP_008838369.1 and WP_008838370.1 and WP_008838372.1 | -
HYD3pp: Hydrogenase (Demethylmenaquinone-8: 2 protons) (periplasm) | 2-Demethylmenaquinone 8 [cytosol] + 2 H+ [cytosol] + H2 [cytosol] => 2-Demethylmenaquinol 8 [cytosol] + 2 H+ [periplasm] | several | 1.18.99.1 | WP_008838369.1 and WP_008838370.1 and WP_008838372.1 | -
NADH9: NADH dehydrogenase (demethylmenaquinone-8 & 0 protons) | 2-Demethylmenaquinone 8 + H+ + Nicotinamide adenine dinucleotide - reduced => 2-Demethylmenaquinol 8 + Nicotinamide adenine dinucleotide | cytosol | - | WP_008840170.1 | -

Genes: WP_008837477.1, WP_008839802.1, WP_008839346.1, WP_008839349.1, WP_008839350.1, WP_085984101.1, WP_008834115.1, WP_008834116.1, WP_008836687.1, WP_008837797.1, WP_008835009.1, WP_008835663.1, WP_008836562.1, WP_008838369.1, WP_008838370.1, WP_008838372.1, WP_008838634.1, WP_008838635.1, WP_008838636.1, WP_008836537.1, WP_008840170.1, WP_008839670.1, WP_008836817.1, WP_008838240.1, WP_008835256.1, WP_008835916.1, WP_008839231.1, WP_008839232.1, WP_008834849.1, WP_008835672.1, WP_008838001.1, WP_008839820.1, WP_008840631.1, WP_085984111.1, WP_008834395.1